One subsystem of EMBL GEMs Plautia stali symbiont, a genome-scale metabolic model of Plautia stali symbiont: 10 reactions and 13 genes.
The model file names no subsystems; reactions are grouped by the subsystem or pathway that their identifiers have in BiGG, VMH, KEGG or MetaCyc, so a group may be only a fragment of its pathway.

1. Oxoglutarate dehydrogenase (dihydrolipoamide S-succinyltransferase), EC 2.3.1.61
   CoA + S Succinyldihydrolipoamide => Succinyl-CoA + Dihydrolipoamide  (cytosol)

2. Succinyl-CoA synthetase (ADP-forming), EC 6.2.1.5
   ATP + CoA + Succinate <=> ADP + Phosphate + Succinyl-CoA  (cytosol)
   Genes: WP_010615994.1 and WP_010615995.1

3. Fumarase, EC 4.2.1.2
   Fumarate + H2O <=> L-Malate  (cytosol)
   Genes: WP_010616345.1 or WP_010618932.1

4. Malate dehydrogenase, EC 1.1.1.37
   L-Malate + NAD+ <=> H+ + NADH + Oxaloacetate  (cytosol)
   Genes: WP_010615828.1

5. Citrate synthase, EC 2.3.3.3
   Acetyl-CoA + H2O + Oxaloacetate => Citrate + CoA + H+  (cytosol)
   Genes: WP_010615987.1

6. Aconitase, EC 4.2.1.3
   Citrate <=> Isocitrate  (cytosol)
   Genes: WP_010617703.1 or WP_072216122.1

7. Aconitase (half-reaction B, Isocitrate hydro-lyase), EC 4.2.1.3
   Cis-Aconitate + H2O <=> Isocitrate  (cytosol)
   Genes: WP_010617703.1 or WP_072216122.1

8. Isocitrate dehydrogenase (NADP), EC 1.1.1.42
   Isocitrate + NADP+ <=> 2-Oxoglutarate + CO2 + NADPH  (cytosol)
   Genes: WP_010617214.1

9. Aconitase (half-reaction A, Citrate hydro-lyase), EC 4.2.1.3
   Citrate <=> Cis-Aconitate + H2O  (cytosol)
   Genes: WP_010617703.1 or WP_072216122.1

10. Succinate dehydrogenase, EC 1.3.5.1
   FADH2 + Fumarate => FAD + Succinate  (cytosol)
   Genes: WP_010615988.1 and WP_010615989.1 and WP_010615990.1 and WP_010615991.1

Subsystem: Citric Acid Cycle